Organism: Gaiella occulta. Proteins placed by automatic annotation (unreviewed entries).

Sub-pathway: NH(3) and pyruvate from L-alanine
Step 1 of 1: alanine dehydrogenase (EC 1.4.1.1). Genes: Gocc_2752 (A0A7M2YTY9), Gocc_0870 (A0A7M2Z010)
  L-alanine + NAD(+) + H2O = pyruvate + NH4(+) + NADH + H(+) [RHEA:18405]

Pathway: L-alanine degradation via dehydrogenase pathway (amino-acid degradation) in Gaiella occulta.
